Pathway: Thiamine metabolism - Candidatus Profftella armatura DC
KEGG pathway ssdc00730
Organism: Candidatus Profftella armatura DC (Prokaryotes > Bacteria > Betaproteobacteria > Profftella)
Genes are placed on KEGG's reference pathway by orthology. The organism may not use every step.
Only part of this genome's gene assignments is listed here.
Class: Metabolism > Metabolism of cofactors and vitamins

Reactions
  Thiamin diphosphate => Thiamin triphosphate. Thiamin diphosphate + ADP <=> Thiamin triphosphate + AMP (R11319, EC 2.7.4.3). Catalysed by adenylate kinase: adk (SSDC_01225).
  [Enzyme]-cysteine + L-Cysteine => [Enzyme]-S-sulfanylcysteine. [Enzyme]-cysteine + L-Cysteine <=> [Enzyme]-S-sulfanylcysteine + L-Alanine (R07460, EC 2.8.1.7). Catalysed by cysteine desulfurase: iscS (SSDC_00030).
